Organism: Pichia kudriavzevii. Proteins placed by automatic annotation (unreviewed entries).

Member: 2-(3-amino-3-carboxypropyl)histidine synthase (EC 2.5.1.108). Genes: C5L36_0D03100 (A0A099P097)
  L-histidyl-[translation elongation factor 2] + S-adenosyl-L-methionine = 2-[(3S)-amino-3-carboxypropyl]-L-histidyl-[translation elongation factor 2] + S-methyl-5'-thioadenosine + H(+) [RHEA:36783]
Member: diphthine methyl ester synthase (EC 2.1.1.314). Genes: C5L36_0C02340 (A0A2U9R4K5)
  2-[(3S)-amino-3-carboxypropyl]-L-histidyl-[translation elongation factor 2] + 4 S-adenosyl-L-methionine = diphthine methyl ester-[translation elongation factor 2] + 4 S-adenosyl-L-homocysteine + 3 H(+) [RHEA:42652]
Member. Genes: C5L36_0A11170 (A0A1V2LMF6)
  [3Fe-4S](1+)-[protein] + Fe(2+)-[Dph3] = [3Fe-4S](0)-[protein] + Fe(3+)-[Dph3] [RHEA:71235]
  2 [3Fe-4S](0)-[protein] + 2 Fe(2+)-[Dph3] + NADH = 2 [4Fe-4S](1+)-[protein] + 2 [Dph3] + NAD(+) + H(+) [RHEA:71239]
Other members. Genes: C5L36_0E00450 (A0A1Z8JNT1), C5L36_0B11430 (A0A2U9R3V0)

Pathway: peptidyl-diphthamide biosynthesis (protein modification) in Pichia kudriavzevii.
